One subsystem of AGORA2 Acinetobacter junii CIP 64 5, a genome-scale metabolic model of Acinetobacter junii CIP 64 5, version 2.01: 25 reactions and 31 genes.

1. Methyltransferase, EC 2.1.1.-
   5 Methyltetrahydropteroyltri L glutamate + S-Adenosyl-L-homocysteine + H+ <-> S-Adenosyl-L-methionine + Tetrahydropteroyltri L glutamate  (cytosol)
   Genes: F948_RS06770

2. S-adenosyl-L-methionine:S-adenosyl-L-methionine 3-amino-3-carboxypropyltransferase
   3 S-Adenosyl-L-methionine <-> 3 5-Methylthioadenosine + 4 H+ + Nicotianamine  (cytosol)
   Genes: F948_RS00035

3. Adenosylhomocysteinase, EC 3.3.1.1
   S-Adenosyl-L-homocysteine + H2O <-> Adenosine + L-homocysteine  (cytosol)
   Genes: (F948_RS09205 or WP_004955169.1) or F948_RS13745

4. O-Acetyl-L-homoserine acetate-lyase, EC 2.5.1.49
   O-Acetyl-L-homoserine + Reduced thioredoxin + thiosulfate(2-) <-> Acetate + H+ + L-homocysteine + Sulfite + Oxidized thioredoxin  (cytosol)
   Genes: F948_RS13160 or F948_RS06650

5. cysteine synthase (Thiosulfate), EC 2.5.1.47
   O-Acetyl-L-serine + Reduced thioredoxin + thiosulfate(2-) <-> Acetate + L-cysteine + H+ + Sulfite + Oxidized thioredoxin  (cytosol)
   Genes: F948_RS00035

6. Cysteine Desulfhydrase, EC 4.4.1.1
   L-cysteine + H2O -> Hydrogen sulfide + Ammonium + Pyruvate  (cytosol)
   Genes: F948_RS12485

7. O-acetylhomoserine (thiol)-lyase, EC 2.5.1.49
   O-Acetyl-L-homoserine + Hydrogen sulfide -> Acetate + H+ + L-homocysteine  (cytosol)
   Genes: 1217664.3.1318.peg or 1217664.3.2641.peg

8. Cystathionine Beta-Synthase, EC 4.2.1.22
   L-homocysteine + L-serine -> L-cystathionine + H2O  (cytosol)
   Genes: 1217664.3.1009_7.peg or 1217664.3.3_5.peg

9. cystathionine b-lyase, EC 4.4.1.8
   L-cystathionine + H2O -> L-homocysteine + Ammonium + Pyruvate  (cytosol)
   Genes: 1217664.3.2507_18.peg

10. Methionine Synthase, EC 2.1.1.13
   5-Methyltetrahydrofolate + L-homocysteine -> H+ + L-methionine + 5,6,7,8-Tetrahydrofolate  (cytosol)
   Genes: 1217664.3.624.peg

11. Methionine Adenosyltransferase, EC 2.5.1.6
   ATP + H2O + L-methionine -> S-Adenosyl-L-methionine + phosphate + Diphosphate  (cytosol)
   Genes: F948_RS05970

12. L-methionine-S-oxide reductase, reversible, EC 1.8.4.13, 1.8.4.14
   L-Methionine Sulfoxide + Reduced thioredoxin <-> H2O + L-methionine + Oxidized thioredoxin  (cytosol)
   Genes: F948_RS01420

13. 5 methyltetrahydropteroyltriglutamate homocysteine S methyltransferase, EC 2.1.1.14
   5 Methyltetrahydropteroyltri L glutamate + L-homocysteine -> L-methionine + Tetrahydropteroyltri L glutamate  (cytosol)
   Genes: 1217664.3.1342_18.peg

14. 3-sulfolactate bisulfite-lyase
   3-Sulfolactate <-> H+ + Pyruvate + Sulfite  (cytosol)
   Genes: gloA or F948_RS02095

15. 3-Mercaptopyruvate:Cyanide Sulfurtransferase, EC 2.8.1.2
   3-mercaptopyruvate + Sulfite -> Pyruvate + thiosulfate(2-)  (cytosol)
   Genes: F948_RS05905

16. cysteine synthase, EC 2.5.1.47
   O-Acetyl-L-serine + Hydrogen sulfide -> Acetate + L-cysteine + H+  (cytosol)
   Genes: 1217664.3.1009_7.peg or 1217664.3.3_5.peg

17. O-succinylhomoserine lyase (H2S), irreversible, EC 4.2.99.9
   Hydrogen sulfide + O-Succinyl-L-homoserine -> H+ + L-homocysteine + Succinate  (cytosol)
   Genes: F948_RS13160 or WP_004915783.1 or F948_RS06650

18. S-adenosylhomocysteine nucleosidase reversible, EC 3.2.2.9
   S-Adenosyl-L-homocysteine + H2O <-> Adenine + S-Ribosyl-L-homocysteine  (cytosol)
   Genes: (F948_RS15095 or F948_RS04055) and (F948_RS04055 or F948_RS15095)

19. homoserine O-trans-acetylase, EC 2.3.1.31
   Acetyl-CoA + L-homoserine <-> O-Acetyl-L-homoserine + CoA  (cytosol)
   Genes: 1217664.3.2443.peg

20. 3-Mercaptolactate:NAD+ Oxidoreductase, EC 1.1.1.27
   3-Mercaptolactate + NAD+ <-> H+ + 3-mercaptopyruvate + NADH  (cytosol)
   Genes: F948_RS05750

21. 3-Mercaptopyruvate Sulfurtransferase, EC 2.8.1.2
   hydrogen cyanide + 3-mercaptopyruvate -> H+ + Pyruvate + thiocyanate  (cytosol)
   Genes: F948_RS05905

22. RE3009C
   Phosphoadenosine phosphosulfate + Reduced thioredoxin -> 2 H+ + adenosine 3,5-bismonophosphate(4-) + Sulfite + Oxidized thioredoxin  (cytosol)
   Genes: F948_RS11045 and F948_RS11045

23. Serine acetyltransferase (EC 2.3.1.30)
   Acetyl-CoA + L-serine -> O-Acetyl-L-serine + CoA  (cytosol)
   Genes: 1217664.3.1676_1.peg or 1217664.3.3059_4.peg or 1217664.3.3067_3.peg

24. 2-keto-4-methylthiobutyrate transamination, EC 2.6.1.5, 2.6.1.57
   2-keto-4-methylthiobutyrate + L-glutamate -> 2-Oxoglutarate + L-methionine  (cytosol)
   Genes: F948_RS14110

25. L-Serine Ammonia-Lyase Ec:4.3.1.17
   L-serine -> Ammonium + Pyruvate  (cytosol)
   Genes: F948_RS08760 and F948_RS08760

Subsystem: Methionine and cysteine metabolism